AGORA2 Flavonifractor plautii ERR2221305: Heme synthesis
Organism: Flavonifractor plautii ERR2221305
5 reactions and 5 genes.

- Coproporphyrinogen III + 2 H+ + O2 => 2 CO2 + 2 H2O + Protoporphyrinogen IX in the cytosol. Coproporphyrinogen Oxidase (O2 Required) (EC 1.3.3.3), encoded by ERR2221305.contigs.RAST.CDS.3157. Rhea 18260; KEGG R03220; MetaNetX MNXR96880.
- L-Glutamate 1-semialdehyde <=> 5-Amino-4-oxopentanoate in the cytosol. glutamate-1-semialdehyde aminotransferase (EC 5.4.3.8), encoded by ERR2221305.contigs.RAST.CDS.3509. MetaNetX MNXR2422.
- 2 5-Amino-4-oxopentanoate => 2 H2O + H+ + Porphobilinogen in the cytosol. Porphobilinogen Synthase (EC 4.2.1.24), encoded by ERR2221305.contigs.RAST.CDS.3508. Rhea 24067; KEGG R00036; MetaNetX MNXR103095.
- H2O + 4 Porphobilinogen => Hydroxymethylbilane + 4 Ammonium in the cytosol. Hydroxymethylbilane Synthase (EC 2.5.1.61, 4.3.1.8), encoded by ERR2221305.contigs.RAST.CDS.3506. Rhea 13188; KEGG R00084; MetaNetX MNXR100658.
- Hydroxymethylbilane => H2O + Uroporphyrinogen III in the cytosol. Uroporphyrinogen-Iii Synthase (EC 4.2.1.75), encoded by ERR2221305.contigs.RAST.CDS.3507. KEGG R03165; MetaNetX MNXR105139.

Genes: ERR2221305.contigs.RAST.CDS.3157, ERR2221305.contigs.RAST.CDS.3509, ERR2221305.contigs.RAST.CDS.3506, ERR2221305.contigs.RAST.CDS.3508, ERR2221305.contigs.RAST.CDS.3507